AMP biosynthesis via de novo pathway in Paraburkholderia dinghuensis

Class: Purine metabolism. Proteins placed by automatic annotation (unreviewed entries).

Sub-pathway: AMP from IMP
Step 1 of 2: adenylosuccinate synthase (EC 6.3.4.4). Genes: purA (D1Y85_06995, A0A3N6N9W4)
  IMP + L-aspartate + GTP = N(6)-(1,2-dicarboxyethyl)-AMP + GDP + phosphate + 2 H(+) [RHEA:15753]
Step 2 of 2: adenylosuccinate lyase (EC 4.3.2.2). Genes: D1Y85_24595 (A0A3N6MD66)
  (2S)-2-[5-amino-1-(5-phospho-beta-D-ribosyl)imidazole-4-carboxamido]succinate = 5-amino-1-(5-phospho-beta-D-ribosyl)imidazole-4-carboxamide + fumarate [RHEA:23920]
  N(6)-(1,2-dicarboxyethyl)-AMP = fumarate + AMP [RHEA:16853]
